2'-deoxymugineic acid phytosiderophore biosynthesis

Organism: Setaria italica
Source: SetariaCyc table of 20230103 (computationally predicted pathway/genome database)

Reactions in order:
1. ATP + L-methionine + H2O => S-adenosyl-L-methionine + phosphate + diphosphate (EC 2.5.1.6; S-ADENMETSYN-RXN)
   enzyme: methionine adenosyltransferase, encoded by Seita.5G030700, Seita.5G154800, Seita.3G053400
2. S-adenosyl-L-methionine => 3 H+ + L-nicotianamine + 3 S-methyl-5'-thioadenosine (EC 2.5.1.43; 2.5.1.43-RXN)
   enzyme: nicotianamine synthase, encoded by Seita.9G429600, Seita.9G045300, Seita.2G440200
3. L-nicotianamine + 2-oxoglutarate <=> L-glutamate + 3''-deamino-3''-oxonicotianamine (EC 2.6.1.80; 2.6.1.80-RXN)
   enzyme: nicotianamine transferase, encoded by Seita.1G136300, Seita.1G136500, Seita.1G137500, Seita.4G157000, Seita.4G160500, Seita.8G214400, Seita.8G150700, Seita.8G149600
4. 3''-deamino-3''-oxonicotianamine + NAD(P)H + H+ => 2'-deoxymugineate + NAD(P)+ (EC 1.1.1.285; 1.1.1.285-RXN)
   enzyme: 3′′-deamino-3′′-oxonicotianamine reductase, encoded by Seita.9G476100, Seita.9G296100, Seita.6G227700, Seita.7G114700, Seita.7G115000, Seita.7G114500, Seita.7G114000, Seita.7G114200, Seita.7G115300, Seita.7G115200

Genes (24): Seita.5G030700, Seita.5G154800, Seita.3G053400, Seita.9G429600, Seita.9G045300, Seita.2G440200, Seita.1G136300, Seita.1G136500, Seita.1G137500, Seita.4G157000, Seita.4G160500, Seita.8G214400, Seita.8G150700, Seita.8G149600, Seita.9G476100, Seita.9G296100, Seita.6G227700, Seita.7G114700, Seita.7G115000, Seita.7G114500, Seita.7G114000, Seita.7G114200, Seita.7G115300, Seita.7G115200

Identifier: PWY-5912
Synonyms: DMA biosynthesis; Fe acquisition; iron acquisition; strategy II Fe-acquisition
Pathway class: Siderophore and Metallophore Biosynthesis
Linked pathways: 2'-deoxymugineate -> iron reduction and absorption -> Fe(III)-phytosiderophore transport -> hydroxylated mugineic acid phytosiderophore biosynthesis
Expected taxonomic range: Poaceae
Expected taxonomic range: Poaceae
References: PMID 16926158, 18034312, 15781441, 17951455, 11346963

Summary (from the reference record of this pathway):
Higher plants display different mechanisms of iron absorption the dicots and non-grass monocots extrude both protons and reducing substances from the roots and increase ferric reductases activity in the root plasma membrane in response to Fe deficiency referred to as Strategy I or iron reduction and absorption. The graminaceous monocots or Strategy II plants solubilize Fe by secreting phytosiderophores or mugineate's as seen in Fe(III)-phytosiderophore transport. The uptake is said to be facilitated by a putative transporter for the phytosiderophore-ferric Fe(III)-PS complex without a reduction process. The secreted mugineate's solubilize Fe3+ in the rhizosphere and is reabsorbed as Fe(III)-MA complex into the root plasma membrane [PMID 15781441]. Among the grasses rice is the least efficient in Fe uptake and is prone to Fe deficiency. A mutant isolated with a defective nicotianamine transferase 1 NAAT enzyme exhibited higher Fe accumulation, it is shown that the interruption of MA biosynthesis increases the plant's potential to trigger latent Fe-accumulation systems in rice [PMID 17951455]. NAS and NAATactivities have to increase for a corresponding increase in the secretion of MA's in Fe-deficient plants. Metabolic engineering of these enzymes in Fe-deficient crops is a desired goal in agricultural biotechnology. Hordeum vulgare is resistant to Fe deficiency and most of the genes and corresponding enzymes of mugineate biosynthetic pathway have been isolated and characterized [PMID 11346963]. All these enzymes are expressed in roots of Fe-deficient plants.
